A KEGG organism pathway
Organism: Amycolatopsis orientalis (Prokaryotes > Bacteria > Actinomycetota > Amycolatopsis)
The steps and any description are KEGG's general ones. This genome's genes are matched to them by orthology.

## Reactions
Malonyl-CoA => 3,5,7,9,11,13,15-Heptaoxo-hexadecanoyl-[acp]. 8 Malonyl-CoA + Acyl-carrier protein <=> 3,5,7,9,11,13,15-Heptaoxo-hexadecanoyl-[acp] + 8 CO2 + 8 CoA (R09258, EC 2.3.1.-). Catalysed by minimal PKS ketosynthase (KS/KS alpha): SD37_34200, SD37_09325; minimal PKS chain-length factor (CLF/KS beta): SD37_34300, SD37_09330; minimal PKS acyl carrier protein: SD37_34250, SD37_09335.
3,5,7,9,11,13,15-Heptaoxo-hexadecanoyl-[acp] <=> 7,9,12-Octaketide intermediate 1 (R09259). Catalysed by minimal PKS ketosynthase (KS/KS alpha): SD37_34200, SD37_09325; minimal PKS chain-length factor (CLF/KS beta): SD37_34300, SD37_09330; minimal PKS acyl carrier protein: SD37_34250, SD37_09335.
7,9,12-Octaketide intermediate 1 => 7,9,12-Octaketide intermediate 2. 7,9,12-Octaketide intermediate 1 + NADPH + H+ <=> 7,9,12-Octaketide intermediate 2 + NADP+ (R09262, EC 1.1.1.-). Catalysed by ketoreductase: SD37_09340.
7,9,12-Octaketide intermediate 2 => 7,9,12-Octaketide intermediate 3. 7,9,12-Octaketide intermediate 2 <=> 7,9,12-Octaketide intermediate 3 + 2 H2O (R09265, EC 4.2.1.-). Catalysed by aromatase: SD37_09345.
Malonamoyl-[acyl-carrier protein] + Malonyl-CoA => 18-Carbamoyl-3,5,7,9,11,13,15,17-octaoxooctadecanoyl-[acp]. Malonamoyl-[acyl-carrier protein] + 8 Malonyl-CoA <=> 18-Carbamoyl-3,5,7,9,11,13,15,17-octaoxooctadecanoyl-[acp] + 8 CO2 + 8 CoA (R11516, EC 2.3.1.260). Catalysed by minimal PKS ketosynthase (KS/KS alpha): SD37_34200, SD37_09325; minimal PKS chain-length factor (CLF/KS beta): SD37_34300, SD37_09330; minimal PKS acyl carrier protein: SD37_34250, SD37_09335.
18-Carbamoyl-3,5,7,9,11,13,15,17-octaoxooctadecanoyl-[acp] => C-9 Reduced nonaketamide. 18-Carbamoyl-3,5,7,9,11,13,15,17-octaoxooctadecanoyl-[acp] + NADPH + H+ <=> C-9 Reduced nonaketamide + NADP+ (R06642, EC 1.1.1.-). Catalysed by ketoreductase: SD37_09340.
Malonyl-CoA => 3,5,7,9,11,13,15,17,19-Nonaoxo-eicosanoyl-[acp]. 10 Malonyl-CoA + Acyl-carrier protein <=> 3,5,7,9,11,13,15,17,19-Nonaoxo-eicosanoyl-[acp] + 10 CO2 + 10 CoA (R06643, EC 2.3.1.235, 2.3.1.-). Catalysed by minimal PKS ketosynthase (KS/KS alpha): SD37_34200, SD37_09325; minimal PKS chain-length factor (CLF/KS beta): SD37_34300, SD37_09330; minimal PKS acyl carrier protein: SD37_34250, SD37_09335.
7,9,12-Decaketide intermediate 1 => 7,9,12-Decaketide intermediate 2. 7,9,12-Decaketide intermediate 1 + NADPH + H+ <=> 7,9,12-Decaketide intermediate 2 + NADP+ (R09263, EC 1.1.1.-). Catalysed by ketoreductase: SD37_09340.
Acetyl-CoA + Malonyl-CoA => 3,5,7,9,11,13,15-Heptaoxo-hexadecanoyl-[acp]. Acetyl-CoA + 7 Malonyl-CoA + Acyl-carrier protein <=> 3,5,7,9,11,13,15-Heptaoxo-hexadecanoyl-[acp] + 7 CO2 + 7 CoA (R06635, EC 2.3.1.-). Catalysed by minimal PKS ketosynthase (KS/KS alpha): SD37_34200, SD37_09325; minimal PKS chain-length factor (CLF/KS beta): SD37_34300, SD37_09330; minimal PKS acyl carrier protein: SD37_34250, SD37_09335.
Butanoyl-CoA + Malonyl-CoA => 3,5,7,9,11,13,15-Heptaoxo-octadecanoyl-[acp]. Butanoyl-CoA + 7 Malonyl-CoA + Acyl-carrier protein <=> 3,5,7,9,11,13,15-Heptaoxo-octadecanoyl-[acp] + 7 CO2 + 7 CoA (R06637, EC 2.3.1.-). Catalysed by minimal PKS ketosynthase (KS/KS alpha): SD37_34200, SD37_09325; minimal PKS chain-length factor (CLF/KS beta): SD37_34300, SD37_09330; minimal PKS acyl carrier protein: SD37_34250, SD37_09335.
Malonyl-CoA + Propanoyl-CoA => 3,5,7,9,11,13,15,17,19-Nonaoxo-henicosanoyl-[acp]. Propanoyl-CoA + 9 Malonyl-CoA + Acyl-carrier protein <=> 3,5,7,9,11,13,15,17,19-Nonaoxo-henicosanoyl-[acp] + 9 CO2 + 9 CoA (R06644, EC 2.3.1.-). Catalysed by minimal PKS ketosynthase (KS/KS alpha): SD37_34200, SD37_09325; minimal PKS chain-length factor (CLF/KS beta): SD37_34300, SD37_09330; minimal PKS acyl carrier protein: SD37_34250, SD37_09335.
Links 7,9,12-Decaketide intermediate 4 and 7,9,12-Decaketide intermediate 5. 7,9,12-Decaketide intermediate 4 + NADPH + H+ <=> 7,9,12-Decaketide intermediate 5 + NADP+ (R09264, EC 1.1.1.-). Catalysed by ketoreductase: SD37_09340.
Butanoyl-CoA + Malonyl-CoA => 3,5,7,9,11,13,15,17,19-Nonaoxo-docosanoyl-[acp]. Butanoyl-CoA + 9 Malonyl-CoA + Acyl-carrier protein <=> 3,5,7,9,11,13,15,17,19-Nonaoxo-docosanoyl-[acp] + 9 CO2 + 9 CoA (R06645, EC 2.3.1.-). Catalysed by minimal PKS ketosynthase (KS/KS alpha): SD37_34200, SD37_09325; minimal PKS chain-length factor (CLF/KS beta): SD37_34300, SD37_09330; minimal PKS acyl carrier protein: SD37_34250, SD37_09335.

The pathway described above: Biosynthesis of type II polyketide backbone - Amycolatopsis orientalis
KEGG pathway aori01056
Class: Metabolism > Metabolism of terpenoids and polyketides

## Modules complete in this genome
Type II polyketide backbone biosynthesis, acyl-CoA + malonyl-CoA => polyketide (M00778)
